Organism: Bradyrhizobium hipponense. Proteins placed by automatic annotation (unreviewed entries).

Member: pyrroloquinoline-quinone synthase (EC 1.3.3.11). Genes: pqqC (FXV83_31505, A0A5S4YQN9)
  6-(2-amino-2-carboxyethyl)-7,8-dioxo-1,2,3,4,7,8-hexahydroquinoline-2,4-dicarboxylate + 3 O2 = pyrroloquinoline quinone + 2 H2O2 + 2 H2O + H(+) [RHEA:10692]
Member: PqqA peptide cyclase (EC 1.21.98.4). Genes: pqqE (FXV83_31495, A0A5S4YGT1)
  [PQQ precursor protein] + S-adenosyl-L-methionine = E-Y cross-linked-[PQQ precursor protein] + 5'-deoxyadenosine + L-methionine + H(+) [RHEA:56836]
Other members. Genes: pqqB (FXV83_31510, A0A5S4YE11), pqqD (FXV83_31500, A0A5S4YF18), pqqA (FXV83_31515, A0A5S4YG74), pqqA (FXV83_07545, A0A5S4YS26)

Pathway: pyrroloquinoline quinone biosynthesis (cofactor biosynthesis) in Bradyrhizobium hipponense.
